NAD biosynthesis in Changpingibacter yushuensis JY-X040

Genome GCF_014041995.1 (Actinomycetota); 4 of 9 orthologous groups present.

- PncB, Nicotinate phosphoribosyltransferase (COG1488; EC 6.3.4.21): H2O17_RS04610 (WP_182050584.1, 451 aa)
  5-phospho-alpha-D-ribose 1-diphosphate + nicotinate + ATP + H2O = nicotinate beta-D-ribonucleotide + ADP + phosphate + diphosphate
- NadD, Nicotinate mononucleotide adenylyltransferase (COG1057; EC 2.7.7.18): H2O17_RS04970 (WP_182050697.1, 232 aa)
  nicotinate beta-D-ribonucleotide + ATP + H(+) = deamido-NAD(+) + diphosphate
- NadE, NAD+ synthase (COG0171; EC 6.3.1.5): H2O17_RS03190 (WP_182050304.1, 726 aa)
  deamido-NAD(+) + NH4(+) + ATP = AMP + diphosphate + NAD(+) + H(+)
- PncC, Nicotinamide mononucleotide deamidase (COG1546; EC 3.5.1.42): H2O17_RS07990 (WP_182049210.1, 168 aa)
  beta-nicotinamide D-ribonucleotide + H2O = nicotinate beta-D-ribonucleotide + NH4(+)
Not found in this genome: NadB (COG0029), NadA (COG0379), NadC (COG0157), NadR (COG1056), NadR3 (COG3172)
